# Biosynthesis of various plant secondary metabolites - Paenibacillus aurantius
KEGG pathway paun00999
Organism: Paenibacillus aurantius (Prokaryotes > Bacteria > Bacilli > Paenibacillus)
Derived from the reference map by orthology, which does not show that the pathway is active here.
Class: Metabolism > Biosynthesis of other secondary metabolites

Reactions
L-Methionine => S-Adenosyl-L-methionine. Orthophosphate + Diphosphate + S-Adenosyl-L-methionine <=> ATP + L-Methionine + H2O (R00177, EC 2.5.1.6). Catalysed by S-adenosylmethionine synthetase: metK (MJA45_00475).
cis-beta-D-Glucosyl-2-hydroxycinnamate => cis-2-Hydroxycinnamate. cis-beta-D-Glucosyl-2-hydroxycinnamate + H2O <=> cis-2-Hydroxycinnamate + D-Glucose (R04998, EC 3.2.1.21). Catalysed by beta-glucosidase: MJA45_23325, MJA45_23605.
3-Dehydroshikimate => 3,5-Dehydroshikimate. 3-Dehydroshikimate + NADP+ <=> 3,5-Dehydroshikimate + NADPH + H+ (R12885, EC 1.1.1.25). Catalysed by shikimate dehydrogenase: MJA45_10420.
